Organism: Methanobrevibacter gottschalkii DSM 11977. Proteins placed by automatic annotation (unreviewed entries).

Sub-pathway: XMP from IMP
Step 1 of 1: IMP dehydrogenase (EC 1.1.1.205). Genes: guaB (EDC42_1157, A0A3N5B2G6)
  IMP + NAD(+) + H2O = XMP + NADH + H(+) [RHEA:11708]

Pathway: XMP biosynthesis via de novo pathway (purine metabolism) in Methanobrevibacter gottschalkii DSM 11977.
